acetate conversion to acetyl-CoA

Organism: Oryza punctata
Source: OpunctataCyc enzyme list, placed on PMN pathways by enzyme name (computationally predicted pathway/genome database)

Steps:
1. coenzyme A + acetate + ATP <=> acetyl-CoA + diphosphate + AMP (EC 6.2.1.1; ACETATE--COA-LIGASE-RXN)
   enzyme: acetyl-CoA synthetase (AMP-forming), encoded by OPUNC09G07270, OPUNC02G16760, OPUNC03G13970, OPUNC03G35100, OPUNC04G09490

Genes (5): OPUNC09G07270, OPUNC02G16760, OPUNC03G13970, OPUNC03G35100, OPUNC04G09490

Identifier: PWY0-1313
Synonyms: acetic acid conversion to acetyl-CoA
Pathway class: Carboxylic Acid Degradation
Evidence in the reference record: experimental

Summary (from the reference record of this pathway):
This pathway is widely spread, and is found in archaea, bacteria and eukarya.

When halophilic archaebacteria grow on glucose they form acetate which is excreted into the medium. This conversion is catalyzed by the enzyme acetate-CoA ligase (ADP-forming) (see acetate formation from acetyl-CoA II). In stationary phase the cells consume the excreted acetate, in a pathway that involves its conversion back to acetyl-CoA. This reverse reaction is not catalyzed by acetate-CoA ligase (ADP-forming), but by acetyl-CoA synthetase (AMP-forming) [PMID 11409546].

In yeasts, respiratory dissimilation of pyruvate is initiated by its conversion into acetyl-CoA, which occurs either a direct reaction catalyzed by the mitochondrial pyruvate dehydrogenase complex, or via an indirect route, involving pyruvate decarboxylase, acetaldehyde dehydrogenase and acetyl-coenzyme A synthetase [PMID 13522696, 8012582].

Acetate plays multiple roles in the metabolism of Escherichia coli K-12. In the absence of other substrates acetate can serve as a total source of carbon and energy. The acs pathway (named after the acs gene, which encodes acetyl-CoA synthetase (AMP-forming) in this organism) is an inducible pathway that plays a major role in the aerobic utilization of acetate. Mutant strains blocked in the acs pathway grow poorly on acetate. Mutants blocked in both pathways are unable to grow on acetate. Because it is a high-affinity system, the acs pathway is the major scavenger of acetate when extracellular concentrations of it are low. It also enables Escherichia coli to utilize propanoate. Reviewed in Clark, D.P. and John E. Cronan. EcoSal module 3.4.4 [ECOSAL].
